PECAM1
Organism: Equus caballus

Ligands in cell-cell communication lists:
- CD38: listed by ConnectomeDB2025; inferred from the human pair; PMID 26407101
- LGALS3: listed by ConnectomeDB2025; inferred from the human pair; PMID 28364041
- LOC102149794: listed by ConnectomeDB2025; inferred from the human pair; PMID 20194726
- MMP2: listed by ConnectomeDB2025; inferred from the human pair; PMID 30793207
- PECAM1: listed by ConnectomeDB2025; inferred from the human pair; PMID 8702505